EMBL GEMs Corynebacterium lubricantis DSM 45231: Aromatic Compound degradation
Organism: Corynebacterium lubricantis DSM 45231
4 reactions and 2 genes.
The model file names no subsystems; reactions are grouped by the subsystem or pathway that their identifiers have in BiGG, VMH, KEGG or MetaCyc, so a group may be only a fragment of its pathway.

reaction | equation | compartment | EC | gene rule | PMID
BZALDH: Benzyl alcohol dehydrogenase | Nicotinamide adenine dinucleotide + Benzyl alcohol ⇌ H+ + Nicotinamide adenine dinucleotide - reduced + Benzaldehyde | cytosol | 1.1.1.90 | WP_018296944.1 | -
BZDH: Benzaldehyde dehydrogenase | H2O + Nicotinamide adenine dinucleotide + Benzaldehyde → 2 H+ + Nicotinamide adenine dinucleotide - reduced + Benzoate | cytosol | 1.2.1.29 | - | -
SUCBZT1: Succinyl:benzoate CoA transferase | 4 H+ + Succinyl-CoA + Benzoate ⇌ Succinate + Benzoyl-CoA | cytosol | - | WP_018298077.1 | -
SUCBZT2: Succinyl:4-hydroxybenzoate CoA transferase | 4-Hydroxybenzoate + Succinyl-CoA ⇌ Succinate + 4 hydroxybenoyl CoA | cytosol | - | WP_018298077.1 | -